Lysine biosynthesis in unclassified Phascolarctobacterium (metagenomic species pangenome msp_1495)
Subsystem of Gut microbiome atlas model msp_1495, a genome-scale metabolic model of unclassified Phascolarctobacterium (metagenomic species pangenome msp_1495). It holds 14 reactions.
The model file names no subsystems; reactions are grouped by the subsystem or pathway that their identifiers have in BiGG, VMH, KEGG or MetaCyc, so a group may be only a fragment of its pathway.

- 2-Oxoglutarate + L-2-Aminoadipate <-> L-Glutamate + 2-Oxoadipate in the cytosol. L-2-Aminoadipate:2-oxoglutarate aminotransferase (EC 2.6.1.39), no gene assigned.
- 2-Oxoglutarate + N-acetyl-LL-2,6-diaminopimelate <-> L-Glutamate + L-2-Acetamido-6-oxopimelate in the cytosol. Acetyl-L,L-diaminopimelate aminotransferase (EC 2.6.1.-), no gene assigned.
- 2-Oxoglutarate + N-Succinyl-L-2,6-diaminopimelate <-> L-Glutamate + N-Succinyl-L-2-amino-6-oxopimelate in the cytosol. N-Succinyl-L-2,6-diaminoheptanedioate:2-ocoglytarate (EC 2.6.1.17), no gene assigned.
- H2O + Acetyl-CoA + tetrahydrodipicolinate <-> CoA + L-2-Acetamido-6-oxopimelate in the cytosol. Acetyl-CoA:L-2,3,4,5-tetrahydrodipicolinate N2-acetyltransferase (EC 2.3.1.89), no gene assigned.
- H2O + N-acetyl-LL-2,6-diaminopimelate -> Acetate + LL-2,6-Diaminopimelate in the cytosol. N6-Acetyl-LL-2,6-diaminoheptanedioate amidohydrolase (EC 3.5.1.47), no gene assigned.
- H2O + N-Succinyl-L-2,6-diaminopimelate <-> Succinate + LL-2,6-Diaminopimelate in the cytosol. N-Succinyl-LL-2,6-diaminoheptanedioate amidohydrolase (EC 3.5.1.18), no gene assigned.
- LL-2,6-Diaminopimelate <-> meso-2,6-Diaminopimelate in the cytosol. LL-2,6-Diaminoheptanedioate 2-epimerase (EC 5.1.1.7), no gene assigned.
- H+ + meso-2,6-Diaminopimelate -> CO2 + L-Lysine in the cytosol. meso-2,6-Diaminoheptanedioate carboxy-lyase (EC 4.1.1.20), no gene assigned.
- NADH + 2-Oxoglutarate + L-Lysine + H+ -> H2O + NAD + Saccharopine in the cytosol. N6-(L-1,3-Dicarboxypropyl)-L-lysine:NAD+ oxidoreductase (EC 1.5.1.7), no gene assigned.
- ATP + meso-2,6-Diaminopimelate + UDP-N-acetylmuramoyl-L-alanyl-D-glutamate -> ADP + Phosphate + H+ + UDP-N-acetylmuramoyl-L-alanyl-D-gamma-glutamyl-meso-2-6-diaminopimelate in the cytosol. UDP-N-acetylmuramoyl-L-alanyl-D-glutamate:meso-2,6- (EC 6.3.2.13), no gene assigned.
- ATP + Ala-Ala + UDP-N-acetylmuramoyl-L-alanyl-D-gamma-glutamyl-meso-2-6-diaminopimelate -> ADP + Phosphate + H+ + UDP-N-acetylmuramoyl-L-alanyl-D-glutamyl-6-carboxy-L-lysyl-D-alanyl- D-alanine in the cytosol. UDP-N-acetylmuramoyl-L-alanyl-D-glutamyl-meso-2,6- (EC 6.3.2.10, 6.3.2.15), no gene assigned.
- 2-Oxoglutarate + LL-2,6-Diaminopimelate -> H2O + L-Glutamate + H+ + tetrahydrodipicolinate in the cytosol. LL-2,6-diaminoheptanedioate:2-oxoglutarate aminotransferase (EC 2.6.1.83), no gene assigned.
- NAD + tetrahydrodipicolinate <-> NADH + H+ + Dihydrodipicolinate in the cytosol. 2,3,4,5-Tetrahydrodipicolinate:NAD+ oxidoreductase (EC 1.3.1.26), no gene assigned.
- NADP + tetrahydrodipicolinate <-> NADPH + H+ + Dihydrodipicolinate in the cytosol. 2,3,4,5-Tetrahydrodipicolinate:NADP+ oxidoreductase (EC 1.3.1.26), no gene assigned.